Organism: Halanaerobium praevalens DSM 2228. Proteins placed by automatic annotation (unreviewed entries).

Member: acyl phosphate:glycerol-3-phosphate acyltransferase (EC 2.3.1.275). Genes: plsY (Hprae_0787, E3DQW6)
  an acyl phosphate + sn-glycerol 3-phosphate = a 1-acyl-sn-glycero-3-phosphate + phosphate [RHEA:34075]
Member: phosphate acyltransferase (EC 2.3.1.274). Genes: plsX (Hprae_0776, E3DQV5)
  a fatty acyl-[ACP] + phosphate = an acyl phosphate + holo-[ACP] [RHEA:42292]

Pathway: phospholipid metabolism (lipid metabolism) in Halanaerobium praevalens DSM 2228.
